Ubiquinone biosynthesis in Pseudooceanicola nitratireducens

Class: Cofactor biosynthesis. Proteins placed by automatic annotation (unreviewed entries).

Member: 4-hydroxybenzoate polyprenyltransferase (EC 2.5.1.39). Genes: ubiA (SAMN05421762_1078, A0A1I1JJT3)
  all-trans-octaprenyl diphosphate + 4-hydroxybenzoate = 4-hydroxy-3-(all-trans-octaprenyl)benzoate + diphosphate [RHEA:27782]
Member: 2-methoxy-6-polyprenyl-1,4-benzoquinol methylase (EC 2.1.1.201); demethylmenaquinone methyltransferase (EC 2.1.1.163). Genes: ubiE (SAMN05421762_0079, A0A1I1H1Q0)
  a 2-methoxy-6-(all-trans-polyprenyl)benzene-1,4-diol + S-adenosyl-L-methionine = a 5-methoxy-2-methyl-3-(all-trans-polyprenyl)benzene-1,4-diol + S-adenosyl-L-homocysteine + H(+) [RHEA:28286]
  a 2-demethylmenaquinol + S-adenosyl-L-methionine = a menaquinol + S-adenosyl-L-homocysteine + H(+) [RHEA:42640]
Member: 3-demethylubiquinol 3-O-methyltransferase (EC 2.1.1.64); 2-polyprenyl-6-hydroxyphenol methylase (EC 2.1.1.222). Genes: ubiG (SAMN05421762_0199, A0A1I1HHU4)
  a 3-demethylubiquinol + S-adenosyl-L-methionine = a ubiquinol + S-adenosyl-L-homocysteine + H(+) [RHEA:44380]
  a 3-(all-trans-polyprenyl)benzene-1,2-diol + S-adenosyl-L-methionine = a 2-methoxy-6-(all-trans-polyprenyl)phenol + S-adenosyl-L-homocysteine + H(+) [RHEA:31411]
Other members. Genes: SAMN05421762_0080 (A0A1I1H0R4), SAMN05421762_0260 (A0A1I1HIA8), SAMN05421762_1221 (A0A1I1JVU5)
